wax esters biosynthesis II

Organism: Brachypodium distachyon
Source: BrachyCyc Gramene table (computationally predicted pathway/genome database)

Identifier: PWY-5885
Synonyms: WS/DGAT biosynthesis; petunia wax biosynthesis
Pathway class: Fatty Acid and Lipid Biosynthesis
Linked pathways: a long-chain fatty acid -> very long chain fatty acid biosynthesis
Expected taxonomic range: Bacteria; Viridiplantae; Fungi
Expected taxonomic range: Bacteria; Viridiplantae; Fungi
References: PMID 17323080

Summary (from the reference record of this pathway):
Wax ester biosynthesis is carried out by several of unrelated acyltransferase. Three distinct types have been identified; the wax synthases from Simmondsia chinensis, the enzymes of the wax ester sythase/diacylglycerol acyltransferase (WS/DGAT) route (described here), and a third type identified in mammals that is involved in wax production within sebum and mebium glands [PMID 15220349]. The WS/DGAT directed wax biosynthesis pathway is not widely distributed among prokaryotes, although it is relatively common in the Actinomycetes, especially in the Mycobacterium genus. Among plants, the sequenced genome of Arabidopsis contains 11 homologue's of WS/DGAT and the Oryza genome has 3 homologues. EST data suggests that the pathway is widely spread among angiosperms and gymnosperms. Studies of the enzyme from Petunia showed that wax esters biosythesis occurs in petals and uses very-long-chain fatty acids (VLCFA) (elongated from small to medium length fatty acids), which are esterified to a short chain alcohol [PMID 17323080].

Reactions in order:
1. a 1,2-diacyl-sn-glycerol + an acyl-CoA => a triacyl-sn-glycerol + coenzyme A (EC 2.3.1.20; DIACYLGLYCEROL-O-ACYLTRANSFERASE-RXN)
   enzyme: ORF, encoded by BRADI3G15950, BRADI2G51150, BRADI2G46640, BRADI3G18630
   enzyme: acyltransferase activity, encoded by BRADI3G53247, BRADI1G42650
   enzyme: transferase activity, encoded by BRADI3G18636
   enzyme: sequence-specific DNA binding, encoded by BRADI2G17077
   enzyme: phosphatidylcholine-sterol O-acyltransferase activity, encoded by BRADI4G31540

Genes (9): BRADI3G15950, BRADI3G53247, BRADI2G51150, BRADI3G18636, BRADI2G17077, BRADI2G46640, BRADI4G31540, BRADI1G42650, BRADI3G18630
